MapMan bin: protein > synthesis > ribosomal protein > eukaryotic > 60S subunit > L35
Species: Chlamydomonas reinhardtii
Database: MapMan bin assignment (MapMan 3, JGI v5.5)
Identifier: 29.2.1.2.2.35
Parent bin: protein > synthesis > ribosomal protein > eukaryotic > 60S subunit

Genes assigned to this bin (1):
- CHLRE_14g617900v5 (ribosomal protein L35)
